TCA cycle IV (2-oxoglutarate decarboxylase) in Heterosigma akashiwo
Subsystem of 16bestgem Heterosigma akashiwo, a genome-scale metabolic model of Heterosigma akashiwo. It holds 6 reactions and 21 genes.

1. (S)-Malate hydro-lyase
   (S)-malate ⇌ fumarate + H2O  (cytosol)
   Genes: (H_akashiwo_Contig469_15_1 and H_akashiwo_Contig498_3_1 and H_akashiwo_Contig498_3_2) or (H_akashiwo_Contig606_12_1) or (H_akashiwo_Contig398_2_1 and H_akashiwo_Contig398_12_1)

2. RXN-14971
   an electron-transfer quinone + succinate ⇌ an electron-transfer quinol + fumarate  (cytosol)
   Genes: (H_akashiwo_Contig214_15_1 and H_akashiwo_Contig1191_1_1) or (H_akashiwo_Contig948_3_1) or (H_akashiwo_Contig226_10_1 and H_akashiwo_Contig286_12_1) or (H_akashiwo_Contig1926_2_1) or (H_akashiwo_Contig13_39_1) or (H_akashiwo_Contig1191_1_1)

3. IDH (ambiguous)
   D-threo-isocitrate + NADP+ ⇌ 2-oxoglutarate + CO2 + NADPH  (cytosol)
   Genes: H_akashiwo_Contig22_42_1

4. (S)-malate:NAD+ oxidoreductase
   (S)-malate + NAD+ ⇌ oxaloacetate + NADH + H+  (cytosol)
   Genes: (H_akashiwo_Contig12_69_1) or (H_akashiwo_Contig51_35_1)

5. Citrate oxaloacetate-lyase ((pro-3S)-CH2COO- -> acetyl-CoA)
   acetyl-CoA + H2O + oxaloacetate → citrate + CoA + H+  (cytosol)
   Genes: (H_akashiwo_Contig312_18_1) or (H_akashiwo_Contig3581_9_1) or (H_akashiwo_Contig1363_6_1) or (H_akashiwo_Contig1363_9_1)

6. Succinate-semialdehyde:NADP+ oxidoreductase
   succinate semialdehyde + NADP+ + H2O → succinate + NADPH + 2 H+  (cytosol)
   Genes: H_akashiwo_Contig3000_1_1

Genes: H_akashiwo_Contig312_18_1, H_akashiwo_Contig3581_9_1, H_akashiwo_Contig1363_6_1, H_akashiwo_Contig1363_9_1, H_akashiwo_Contig469_15_1, H_akashiwo_Contig498_3_1, H_akashiwo_Contig498_3_2, H_akashiwo_Contig606_12_1, H_akashiwo_Contig398_2_1, H_akashiwo_Contig398_12_1, H_akashiwo_Contig22_42_1, H_akashiwo_Contig12_69_1, H_akashiwo_Contig51_35_1, H_akashiwo_Contig214_15_1, H_akashiwo_Contig1191_1_1, H_akashiwo_Contig948_3_1, H_akashiwo_Contig226_10_1, H_akashiwo_Contig286_12_1, H_akashiwo_Contig1926_2_1, H_akashiwo_Contig13_39_1, H_akashiwo_Contig3000_1_1